Protein lipoylation via endogenous pathway in Mycobacterium heidelbergense

Class: Protein modification. Proteins placed by automatic annotation (unreviewed entries).

Sub-pathway: protein N(6)-(lipoyl)lysine from octanoyl-[acyl-carrier-protein]
Step 1 of 2: lipoyl(octanoyl) transferase (EC 2.3.1.181). Genes: lipB (BST25_22705, A0A1X0D4Y3)
  octanoyl-[ACP] + L-lysyl-[protein] = N(6)-octanoyl-L-lysyl-[protein] + holo-[ACP] + H(+) [RHEA:17665]
Step 2 of 2: lipoyl synthase (EC 2.8.1.8). Genes: lipA (BST25_22700, A0A1X0D4U1)
  [[Fe-S] cluster scaffold protein carrying a second [4Fe-4S](2+) cluster] + N(6)-octanoyl-L-lysyl-[protein] + 2 oxidized [2Fe-2S]-[ferredoxin] + 2 S-adenosyl-L-methionine + 4 H(+) = [[Fe-S] cluster scaffold protein] + N(6)-[(R)-dihydrolipoyl]-L-lysyl-[protein] + 4 Fe(3+) + 2 hydrogen sulfide + 2 5'-deoxyadenosine + 2 L-methionine + 2 reduced [2Fe-2S]-[ferredoxin] [RHEA:16585]
